L-arginine biosynthesis in Afipia broomeae ATCC 49717

Class: Amino-acid biosynthesis. Proteins placed by automatic annotation (unreviewed entries).

Sub-pathway: N(2)-acetyl-L-ornithine from L-glutamate
Step 1 of 4: amino-acid N-acetyltransferase (EC 2.3.1.1); glutamate N-acetyltransferase (EC 2.3.1.35). Genes: argJ (HMPREF9695_03725, K8P440)
  L-glutamate + acetyl-CoA = N-acetyl-L-glutamate + CoA + H(+) [RHEA:24292]
  N(2)-acetyl-L-ornithine + L-glutamate = N-acetyl-L-glutamate + L-ornithine [RHEA:15349]
Step 2 of 4: acetylglutamate kinase (EC 2.7.2.8). Genes: argB (HMPREF9695_03608, K8PC52)
  N-acetyl-L-glutamate + ATP = N-acetyl-L-glutamyl 5-phosphate + ADP [RHEA:14629]
Step 3 of 4: N-acetyl-gamma-glutamyl-phosphate reductase (EC 1.2.1.38). Genes: argC (HMPREF9695_01706, K8PJR0)
  N-acetyl-L-glutamate 5-semialdehyde + phosphate + NADP(+) = N-acetyl-L-glutamyl 5-phosphate + NADPH + H(+) [RHEA:21588]
Step 4 of 4: acetylornithine transaminase (EC 2.6.1.11). Genes: argD (HMPREF9695_04283, K8P7L0)
  N(2)-acetyl-L-ornithine + 2-oxoglutarate = N-acetyl-L-glutamate 5-semialdehyde + L-glutamate [RHEA:18049]

Sub-pathway: carbamoyl phosphate from bicarbonate
Step 1 of 1: carbamoyl-phosphate synthase (glutamine-hydrolyzing) (EC 6.3.5.5). Genes: carA (HMPREF9695_03407, K8P871)
  hydrogencarbonate + L-glutamine + 2 ATP + H2O = carbamoyl phosphate + L-glutamate + 2 ADP + phosphate + 2 H(+) [RHEA:18633]
  L-glutamine + H2O = L-glutamate + NH4(+) [RHEA:15889]
Step 1 of 1: carbamoyl-phosphate synthase (glutamine-hydrolyzing) (EC 6.3.5.5); carbamoyl-phosphate synthase (ammonia) (EC 6.3.4.16). Genes: carB (HMPREF9695_03411, K8PF33)
  hydrogencarbonate + L-glutamine + 2 ATP + H2O = carbamoyl phosphate + L-glutamate + 2 ADP + phosphate + 2 H(+) [RHEA:18633]
  hydrogencarbonate + NH4(+) + 2 ATP = carbamoyl phosphate + 2 ADP + phosphate + 2 H(+) [RHEA:18029]

Sub-pathway: L-arginine from L-ornithine and carbamoyl phosphate
Step 2 of 3: argininosuccinate synthase (EC 6.3.4.5). Genes: argG (HMPREF9695_04732, K8NWX9)
  L-citrulline + L-aspartate + ATP = 2-(N(omega)-L-arginino)succinate + AMP + diphosphate + H(+) [RHEA:10932]
Step 3 of 3: argininosuccinate lyase (EC 4.3.2.1). Genes: argH (HMPREF9695_00106, K8PJN3)
  2-(N(omega)-L-arginino)succinate = fumarate + L-arginine [RHEA:24020]
